Pathway: Viral life cycle - HIV-1 - Lentzea guizhouensis
KEGG pathway led03250
Organism: Lentzea guizhouensis (Prokaryotes > Bacteria > Actinomycetota > Lentzea)
Genes are placed on KEGG's reference pathway by orthology. The organism may not use every step.
Class: Genetic Information Processing > Information processing in viruses

## Genes
- BBK82_14450: peptidylprolyl isomerase [K03767; EC 5.2.1.8]
